Pathway: Phosphatidylinositol signaling system - Encephalitozoon hellem
KEGG pathway ehe04070
Organism: Encephalitozoon hellem (Eukaryotes > Fungi > Fungi incertae sedis > Microsporidia)
Derived from the reference map by orthology, which does not show that the pathway is active here.
Class: Environmental Information Processing > Signal transduction

Reactions:
- myo-Inositol + CDP-diacylglycerol => 1-Phosphatidyl-D-myo-inositol. CDP-diacylglycerol + myo-Inositol <=> CMP + 1-Phosphatidyl-D-myo-inositol (R01802, EC 2.7.8.11). Catalysed by CDP-diacylglycerol--inositol 3-phosphatidyltransferase: EHEL_010880.
- Phosphatidate => CDP-diacylglycerol. CTP + Phosphatidate <=> Diphosphate + CDP-diacylglycerol (R01799, EC 2.7.7.41). Catalysed by phosphatidate cytidylyltransferase: EHEL_051370.
- 1-Phosphatidyl-D-myo-inositol => 1-Phosphatidyl-1D-myo-inositol 4-phosphate. ATP + 1-Phosphatidyl-D-myo-inositol <=> ADP + 1-Phosphatidyl-1D-myo-inositol 4-phosphate (R03361, EC 2.7.1.67). Catalysed by phosphatidylinositol 4-kinase A: EHEL_110310; phosphatidylinositol 4-kinase B: EHEL_031010.
- 1-Phosphatidyl-1D-myo-inositol 4-phosphate => 1-Phosphatidyl-D-myo-inositol 4,5-bisphosphate. ATP + 1-Phosphatidyl-1D-myo-inositol 4-phosphate <=> ADP + 1-Phosphatidyl-D-myo-inositol 4,5-bisphosphate (R03469, EC 2.7.1.68). Catalysed by 1-phosphatidylinositol-4-phosphate 5-kinase: EHEL_030230.
- 1-Phosphatidyl-D-myo-inositol => 1-Phosphatidyl-1D-myo-inositol 3-phosphate. ATP + 1-Phosphatidyl-D-myo-inositol <=> ADP + 1-Phosphatidyl-1D-myo-inositol 3-phosphate (R03362, EC 2.7.1.137). Catalysed by phosphatidylinositol 3-kinase: EHEL_100590.
- 1-Phosphatidyl-1D-myo-inositol 4-phosphate => 1-Phosphatidyl-D-myo-inositol. 1-Phosphatidyl-1D-myo-inositol 4-phosphate + H2O <=> 1-Phosphatidyl-D-myo-inositol + Orthophosphate (R11680, EC 3.1.3.-). Catalysed by phosphatidylinositol 4-phosphatase: EHEL_031080, EHEL_081400.

Other genes on the map:
- EHEL_091470: Ca2+-binding protein [K02183]
